L-phenylalanine biosynthesis in Aquariibacter albus

Class: Amino-acid biosynthesis. Proteins placed by automatic annotation (unreviewed entries).

Sub-pathway: phenylpyruvate from prephenate
Step 1 of 1: prephenate dehydratase (EC 4.2.1.51); chorismate mutase (EC 5.4.99.5). Genes: pheA (H4F90_01355, A0A839HFC5)
  prephenate + H(+) = 3-phenylpyruvate + CO2 + H2O [RHEA:21648]
  chorismate = prephenate [RHEA:13897]
